Pantothenate/CoA biosynthesis in Hahella chejuensis KCTC 2396

Genome GCF_000012985.1 (Gammaproteobacteria); 7 of 13 orthologous groups present.

- PanB, Ketopantoate hydroxymethyltransferase (COG0413; EC 2.1.2.11): HCH_RS03665 (WP_011394781.1, 278 aa), HCH_RS28240 (WP_011399967.1, 264 aa)
- PanE, Ketopantoate reductase (COG1893; EC 1.1.1.169): HCH_RS02270 (WP_011394479.1, 340 aa), HCH_RS08735 (WP_011395831.1, 312 aa), HCH_RS16560 (WP_011397501.1, 380 aa)
- GadA, Aspartate 1-decarboxylase (COG0076; EC 4.1.1.11): HCH_RS03190 (WP_011394681.1, 460 aa), HCH_RS04500 (WP_011394956.1, 554 aa), HCH_RS15745 (WP_011397315.1, 758 aa)
- PanC, Pantothenate synthetase (pantoate--beta-alanine ligase, AMP-forming) (COG0414; EC 6.3.2.1): HCH_RS28245 (WP_011399968.1, 283 aa)
- CoaBC, Phosphopantothenoylcysteine synthetase (COG0452; EC 4.1.1.36;EC 6.3.2.5): HCH_RS04615 (WP_011394981.1, 406 aa)
- CoaD, Phosphopantetheine adenylyltransferase (COG0669; EC 2.7.7.3): HCH_RS04565 (WP_011394970.1, 161 aa)
- CoaE, Dephospho-CoA kinase (COG0237; EC 2.7.1.24): HCH_RS23720 (WP_011399019.1, 208 aa)
Not found in this genome: PanD (COG0853), aPPS (COG1701), CoaA (COG1072), PanK (COG5146), PoK (COG1829), CAB4 (COG1019)
